Spermidine biosynthesis in Candidatus Erwinia haradaeae

Class: Amine and polyamine biosynthesis. Proteins placed by automatic annotation (unreviewed entries).

Sub-pathway: spermidine from putrescine
Step 1 of 1: spermidine synthase (EC 2.5.1.16). Genes: speE (ERCIPSTX3056_492, A0A451DKK9)
  S-adenosyl 3-(methylsulfanyl)propylamine + putrescine = S-methyl-5'-thioadenosine + spermidine + H(+) [RHEA:12721]
